IMP biosynthesis via salvage pathway in Myxococcus stipitatus DSM 14675

Class: Purine metabolism. Proteins placed by automatic annotation (unreviewed entries).

Sub-pathway: IMP from hypoxanthine
Step 1 of 1: hypoxanthine phosphoribosyltransferase (EC 2.4.2.8). Genes: MYSTI_05556 (L7UFN5)
  IMP + diphosphate = hypoxanthine + 5-phospho-alpha-D-ribose 1-diphosphate [RHEA:17973]
  GMP + diphosphate = guanine + 5-phospho-alpha-D-ribose 1-diphosphate [RHEA:25424]
